NAD(+) biosynthesis in Picrophilus oshimae DSM 9789

Class: Cofactor biosynthesis. Proteins placed by automatic annotation (unreviewed entries).

Sub-pathway: NAD(+) from deamido-NAD(+) (ammonia route)
Step 1 of 1: NAD(+) synthase (EC 6.3.1.5). Genes: nadE (SAMN02745355_1118, A0A8G2L7N4)
  deamido-NAD(+) + NH4(+) + ATP = AMP + diphosphate + NAD(+) + H(+) [RHEA:21188]

Sub-pathway: NAD(+) from nicotinamide D-ribonucleotide
Step 1 of 1: nicotinamide-nucleotide adenylyltransferase (EC 2.7.7.1). Genes: SAMN02745355_1446 (A0A8G2FXY2)
  beta-nicotinamide D-ribonucleotide + ATP + H(+) = diphosphate + NAD(+) [RHEA:21360]
